SULT4A1: predicted functional interactions
Reactome functional interaction network. Organism: Homo sapiens.

- SULT4A1 has a predicted functional interaction (classifier score) with SULT1A1 (0.93), SULT1A2 (0.93), SULT1C2 (0.93), SULT2B1 (0.93).